Pathway: O-Antigen repeat unit biosynthesis - Fundicoccus culcitae
KEGG pathway fct00542
Organism: Fundicoccus culcitae (Prokaryotes > Bacteria > Bacilli > Fundicoccus)
Derived from the reference map by orthology, which does not show that the pathway is active here.
Class: Metabolism > Glycan biosynthesis and metabolism

Genes
  NRE15_08430: undecaprenyl/decaprenyl-phosphate alpha-N-acetylglucosaminyl 1-phosphate transferase [K02851; EC 2.7.8.33, 2.7.8.35]
